One subsystem of 9541 (GEMsforTrophicLevels), a genome-scale metabolic model of Macaca fascicularis: 147 reactions and 910 genes.

1. HMR_0024
   fatty acid-ligands + PPARA -> activation-ppara  (nucleus)
   Genes: (HDAC3 and TBL1X and TBL1XR1 and NCOR1) or (NCOA2 and NCOA3) or (NCOR1 and SIN3A) or (HDAC3 and NCOR1 and SIN3A) or SIN3B or ANKRD1 or NCOA6 or TGS1 or PPARA or SMARCD3 or GRHL1 or FABP1 or CARM1 or NR1D1 or FHL2 or SIN3A or CHD9 or RORA or RXRA or MED1 or NCOA1

2. Carboxylesterase, EC 3.1.1.1, 3.1.1.84, 3.1.1.56
   cocaine + H2O -> benzoate + ecgonine-methyl ester + H+  (cytosol)
   Genes: ENSMFAG00000003402 or LOC102127617 or LOC102119346 or ENSMFAG00000032808

3. HMR_8645, EC 3.1.1.84
   cocaine + H2O -> benzoate + ecgonine-methyl ester + H+  (endoplasmic reticulum)
   Genes: LOC102119346

4. HMR_8648, EC 3.1.1.3
   ecgonine-methyl ester + H2O -> ecgonine + H+ + methanol  (endoplasmic reticulum)
   Genes: ENSMFAG00000031479

5. HMR_1404
   8-peroxy-docosahexaenoate + H+ <-> DHA + O2-  (cytosol)
   Evidence: PMID 10694406

6. HMR_1403
   7-peroxy-docosahexaenoate + H+ <-> DHA + O2-  (cytosol)
   Evidence: PMID 10694406

7. HMR_1405
   DHA + O2- -> 10-peroxy-docosahexaenoate + H+  (cytosol)
   Evidence: PMID 10694406

8. HMR_1415
   10-peroxy-docosahexaenoate + ascorbate + O2 -> 14-hydroperoxy-H4-neuroprostane + monodehydroascorbate  (cytosol)
   Evidence: PMID 12088281, 10694406

9. HMR_1428
   14-hydroperoxy-H4-neuroprostane + ascorbate <-> 14-hydroxy-E4-neuroprostane + dehydroascorbic acid + H2O  (cytosol)
   Evidence: PMID 12088281, 10694406

10. HMR_1420
   7-hydroperoxy-H4-neuroprostane + ascorbate <-> 7-hydroxy-E4-neuroprostane + dehydroascorbic acid + H2O  (cytosol)
   Evidence: PMID 10694406, 12088281

11. HMR_1421
   7-hydroperoxy-H4-neuroprostane + ascorbate <-> 7-hydroxy-D4-neuroprostane + dehydroascorbic acid + H2O  (cytosol)
   Evidence: PMID 12088281, 10694406

12. HMR_1422
   10-hydroperoxy-H4-neuroprostane + ascorbate <-> 10-hydroxy-E4-neuroprostane + dehydroascorbic acid + H2O  (cytosol)
   Evidence: PMID 12088281, 10694406

13. HMR_1423
   10-hydroperoxy-H4-neuroprostane + ascorbate <-> 10-hydroxy-D4-neuroprostane + dehydroascorbic acid + H2O  (cytosol)
   Evidence: PMID 12088281, 10694406

14. HMR_1424
   11-hydroperoxy-H4-neuroprostane + ascorbate <-> 11-hydroxy-E4-neuroprostane + dehydroascorbic acid + H2O  (cytosol)
   Evidence: PMID 10694406, 12088281

15. HMR_1425
   11-hydroperoxy-H4-neuroprostane + ascorbate <-> 11-hydroxy-D4-neuroprostane + dehydroascorbic acid + H2O  (cytosol)
   Evidence: PMID 12088281, 10694406

16. HMR_1426
   13-hydroperoxy-H4-neuroprostane + ascorbate <-> 13-hydroxy-E4-neuroprostane + dehydroascorbic acid + H2O  (cytosol)
   Evidence: PMID 12088281, 10694406

17. HMR_1429
   14-hydroperoxy-H4-neuroprostane + ascorbate <-> 14-hydroxy-D4-neuroprostane + dehydroascorbic acid + H2O  (cytosol)
   Evidence: PMID 12088281, 10694406

18. HMR_1432
   20-hydroperoxy-H4-neuroprostane + ascorbate <-> 20-hydroxy-D4-neuroprostane + dehydroascorbic acid + H2O  (cytosol)
   Evidence: PMID 12088281, 10694406

19. HMR_1433
   20-hydroperoxy-H4-neuroprostane + ascorbate <-> 20-hydroxy-E4-neuroprostane + dehydroascorbic acid + H2O  (cytosol)
   Evidence: PMID 12088281, 10694406

20. HMR_9542, EC 1.14.17.3
   dehydroascorbic acid + H2O + peptidylamidoglycolate <-> ascorbate + O2 + peptidylglycine  (cytosol)
   Genes: PAM

21. HMR_1406
   11-peroxy-docosahexaenoate + H+ <-> DHA + O2-  (cytosol)
   Evidence: PMID 10694406

22. HMR_1407
   14-peroxy-docosahexaenoate + H+ <-> DHA + O2-  (cytosol)
   Evidence: PMID 10694406

23. HMR_1408
   16-peroxy-docosahexaenoate + H+ <-> DHA + O2-  (cytosol)
   Evidence: PMID 10694406

24. HMR_1409
   17-peroxy-docosahexaenoate + H+ <-> DHA + O2-  (cytosol)
   Evidence: PMID 10694406

25. HMR_1410
   2 DHA + 3 O2 -> 11-peroxy-docosahexaenoate + 4-hydroperoxy-H4-neuroprostane + H+  (cytosol)
   Evidence: PMID 12088281, 10694406

26. HMR_1418
   4-hydroperoxy-H4-neuroprostane + 2 H+ <-> 4-hydroxy-D4-neuroprostane + H2O  (cytosol)
   Evidence: PMID 12088281, 10694406

27. HMR_1419
   4-hydroperoxy-H4-neuroprostane + 2 H+ <-> 4-hydroxy-E4-neuroprostane + H2O  (cytosol)
   Evidence: PMID 12088281, 10694406

28. HMR_1411
   2 DHA + 3 O2 -> 11-peroxy-docosahexaenoate + 7-hydroperoxy-H4-neuroprostane + H+  (cytosol)
   Evidence: PMID 12088281, 10694406

29. HMR_1412
   2 DHA + 3 O2 -> 10-hydroperoxy-H4-neuroprostane + 14-peroxy-docosahexaenoate + H+  (cytosol)
   Evidence: PMID 12088281, 10694406

30. HMR_1413
   2 DHA + 3 O2 -> 11-hydroperoxy-H4-neuroprostane + 7-peroxy-docosahexaenoate + H+  (cytosol)
   Evidence: PMID 12088281, 10694406

31. HMR_1414
   2 DHA + 3 O2 -> 13-hydroperoxy-H4-neuroprostane + 17-peroxy-docosahexaenoate + H+  (cytosol)
   Evidence: PMID 12088281, 10694406

32. HMR_1427
   13-hydroperoxy-H4-neuroprostane + 2 H+ <-> 13-hydroxy-D4-neuroprostane + H2O  (cytosol)
   Evidence: PMID 12088281, 10694406

33. HMR_1416
   2 DHA + 3 O2 -> 14-peroxy-docosahexaenoate + 17-hydroperoxy-H4-neuroprostane + H+  (cytosol)
   Evidence: PMID 12088281, 10694406

34. HMR_1430
   17-hydroperoxy-H4-neuroprostane + 2 H+ <-> 17-hydroxy-E4-neuroprostane + H2O  (cytosol)
   Evidence: PMID 12088281, 10694406

35. HMR_1431
   17-hydroperoxy-H4-neuroprostane + 2 H+ <-> 17-hydroxy-D4-neuroprostane + H2O  (cytosol)
   Evidence: PMID 12088281, 10694406

36. HMR_1417
   2 DHA + 3 O2 -> 16-peroxy-docosahexaenoate + 20-hydroperoxy-H4-neuroprostane + H+  (cytosol)
   Evidence: PMID 12088281, 10694406

37. HMR_9464, EC 3.2.1.3, 3.2.1.10
   dextrin + H2O -> dextrin(n-1) + glucose  (cytosol)
   Genes: ENSMFAG00000000048 or PRRT2 or SAP130 or KANSL3 or SI

38. HMR_9465, EC 3.2.1.10
   H2O + isomaltose -> 2 glucose  (extracellular)
   Genes: SI
   Evidence: PMID 17194452

39. HMR_9466, EC 2.7.1.-
   1-deoxy-1-(N6-lysino)-D-fructose + ATP <-> ADP + fructoselysine-3-phosphate + H+  (cytosol)
   Genes: NOL9 or FGGY or FAM20B or ENSMFAG00000063540
   Evidence: PMID 11016445

40. HMR_9467, EC 2.7.1.-
   ADP + fructoseglycine-ketone-3-phosphate + H+ <-> ATP + fructoseglycine  (cytosol)
   Genes: NOL9 or FGGY or FAM20B or ENSMFAG00000063540
   Evidence: PMID 11016445

41. HMR_9468, EC 3.4.24.16
   H2O + neurotensin -> neurotensin 1-10 + neurotensin 11-13  (cytosol)
   Genes: NLN
   Evidence: PMID 11284698, 9257187, 8869556

42. HMR_9469, EC 3.4.24.15
   dynorphin A-(1-8) + H2O -> dynorphin A-(1-5) + dynorphin A-(6-8)  (cytosol)
   Genes: THOP1
   Evidence: PMID 11284698, 8373360

43. HMR_9470, EC 1.1.1.14
   H+ + L-sorbose + NADH <-> L-iditol + NAD+  (cytosol)
   Genes: SORD
   Evidence: PMID 6870831

44. HMR_9471, EC 3.1.4.37
   2,3-cyclic-UMP + H2O -> 3-UMP + H+  (cytosol)
   Genes: CNP
   Evidence: PMID 12225906

45. HMR_9472, EC 3.4.14.9
   H2O + neuromedin B -> neuromedin B(1-3) + neuromedin B(4-10)  (cytosol)
   Genes: TPP1
   Evidence: PMID 12038963

46. HMR_9473, EC 3.4.17.1, 3.4.17.5
   H2O + neuromedin N -> leucine + neuromedin N(1-4)  (cytosol)
   Genes: CPA3 or CPA6 or CPA2 or ENSMFAG00000045025
   Evidence: PMID 1309362

47. HMR_9474, EC 2.1.1.6
   hippurate + SAM -> H+ + O-methylhippurate + SAH  (cytosol)
   Genes: COMT or TOMT
   Evidence: PMID 4436409

48. HMR_9475, EC 3.4.21.35
   2 H2O + somatostatin -> alanine + glycine + somatostatin fragment 3-14  (cytosol)
   Genes: KLK1 or KLK2
   Evidence: PMID 9355730

49. Hydrolysis of Alanylalanine
   H2O + D-alanyl-D-alanine <-> 2 alanine  (cytosol)
   Genes: CNDP1 or CNDP2
   Evidence: PMID 6993048, 4919261, 20178671, 12473676

50. HMR_9476, EC 3.4.19.6
   H2O + TRH -> 5-oxoproline + histidyl-prolinamide  (cytosol)
   Genes: TRHDE
   Evidence: PMID 10491199

51. HMR_9477, EC 3.4.15.1
   H2O + N-acetyl-seryl-aspartyl-lysyl-proline -> lysyl-proline + N-acetyl-seryl-aspartate  (cytosol)
   Genes: ACE
   Evidence: PMID 11244003

52. HMR_9478, EC 3.4.15.-
   beta-casomorphin + H2O -> beta-casomorphin (1-6) + isoleucine  (cytosol)
   Genes: ACE2
   Evidence: PMID 10969042, 11815627

53. HMR_9479, EC 3.4.15.-
   H2O + neocasomorphin -> isoleucine + neocasomorphin (1-5)  (cytosol)
   Genes: ACE2
   Evidence: PMID 10969042, 11815627

54. HMR_9480, EC 3.4.15.-
   apelin-13 + H2O -> apelin-(1-12) + phenylalanine  (cytosol)
   Genes: ACE2
   Evidence: PMID 11815627, 10969042, 11384769

55. HMR_9481, EC 3.4.21.39
   2 H2O + kinetensin -> kinetensin 1-7 + leucine + phenylalanine  (cytosol)
   Genes: CMA1
   Evidence: PMID 1800960

56. HMR_9482, EC 3.4.17.1, 3.4.17.5
   H2O + kinetensin -> kinetensin 1-8 + leucine  (cytosol)
   Genes: CPA3 or CPA6 or CPA2 or ENSMFAG00000045025
   Evidence: PMID 1800960

57. HMR_9483, EC 3.4.21.59
   2 H2O + kinetensin -> kinetensin 1-3 + kinetensin 4-8 + leucine  (extracellular)
   Genes: LOC102139613 or LOC102140229
   Evidence: PMID 1800960

58. HMR_9484, EC 3.6.1.17
   H2O + P1,P4-bis(5-guanosyl)-tetraphosphate -> GMP + GTP + 2 H+  (cytosol)
   Genes: NUDT2

59. HMR_9485, EC 3.2.1.14
   chitin + H2O -> chitin(n-1) + N-acetylglucosamine  (cytosol)
   Genes: ENSMFAG00000003339 or CHI3L1 or MANSC1 or CHIT1

60. HMR_9548, EC 3.1.4.45
   glycoprotein-N-acetyl-D-glucosaminyl-phospho-D-mannose + H2O <-> glycoprotein-phospho-D-mannose + N-acetylglucosamine  (cytosol)
   Genes: NAGPA

61. HMR_9487, EC 2.4.2.30
   (ADP-D-ribosyl)n+1-acceptor + NAD+ <-> (ADP-D-ribosyl)n-acceptor + H+ + nicotinamide  (cytosol)
   Genes: (TNKS2 and TNKS) or PARP6 or ZC3HAV1 or PARP1 or PARP11 or PARP8 or PARP2 or PARP15 or PARP9 or PARP3 or PARP12 or PARP14 or TIPARP or PARP10 or PARP16 or PARP4

62. HMR_9490, EC 3.1.2.15
   H2O + ubiquitin C terminal thiolester -> H+ + thiol + ubiquitin  (cytosol)
   Genes: USP15 or USP22 or USP5 or USP14 or USP35 or USP20 or STAMBP or PAN2 or USP44 or USP18 or USP10 or USP36 or USP37 or USP24 or USP3 or USP9X or USP38 or USP12 or ENSMFAG00000033260 or USP8 or USP51 or USP27X or USP31 or USP40 or USP21 or USP2 or USP45 or USP43 or USP48 or OTUD5 or USP25 or USP7 or USP30 or USP19 or USP49 or USP46 or USP29 or USP28 or USP32 or USP13 or USP4 or USP47 or CYLD or USP1 or USP34 or USP11 or USP16 or USP33 or ENSMFAG00000047323 or ENSMFAG00000047397 or ENSMFAG00000047547 or ENSMFAG00000049363 or ENSMFAG00000051928 or ENSMFAG00000052015 or ENSMFAG00000054353 or ENSMFAG00000057907 or USP26 or ENSMFAG00000060523 or ENSMFAG00000064487 or USP9Y or ENSMFAG00000065626

63. HMR_9491, EC 6.3.2.19
   [protein]-L-lysine + ATP + ubiquitin -> [protein]-N-ubiquityllysine + AMP + PPi  (cytosol)
   Genes: (RNF40 and RNF20) or (UBA2 and SAE1) or (RING1 and RNF2) or RNF25 or UBE2D4 or UBE2A or TOPORS or UBE2W or MKRN1 or UBE3C or UBE2S or UBA1 or NEURL1 or RNF41 or UBA6 or RNF126 or MIB2 or ZSWIM2 or PRKN or UBE2G1 or UBE2L6 or MARCHF6 or RNF31 or RNF13 or MARCHF8 or RNF128 or HECW1 or UBE2D2 or NRF1 or UBE2Q2 or RNF217 or ZNRF2 or BIRC6 or LOC102124821 or RAG1 or TRIM32 or HECTD2 or RNF182 or UBR7 or RNF130 or UBE2U or SH3RF1 or UBE2O or LRSAM1 or UBE2C or RNF123 or LOC102136325 or RAD18 or ENSMFAG00000030083 or LOC102125991 or UBE2K or CBLB or MYCBP2 or MGRN1 or STUB1 or HERC3 or TRIM63 or NEDD4L or UBE3B or HECTD3 or BARD1 or MARCHF7 or UBE2R2 or UHRF2 or CBLC or RNF5 or MYLIP or SMURF1 or RNF152 or HLTF or RNF216 or HECW2 or MUL1 or RNF187 or COP1 or UBR4 or NEDD4 or MKRN2 or UBE2F or BRAP or HUWE1 or UBA3 or RCHY1 or MID1 or UBE3A or CCNB1IP1 or UHRF1 or MARCHF10 or RNF149 or HECTD1 or RNF180 or RBBP6 or UBE2E2 or CHFR or RNF139 or PJA2 or RNF14 or ZNRF1 or SH3RF3 or RNF167 or WWP2 or SIAH2 or SHPRH or HACE1 or RNF144A or CBL or UBE2L3 or RNF138 or ENSMFAG00000041087 or TRIM33 or RNF146 or UBR2 or MARCHF5 or ITCH or UBE4A or HERC4 or AMFR or UBE2E3 or FANCL or SH3RF2 or MDM2 or UBE4B or RNF115 or TRIP12 or TRIM11 or UBE2T or HERC1 or RFWD3 or UBA7 or ENSMFAG00000043430 or ENSMFAG00000044056 or RNF19A or UBR5 or RNF144B or TRIM5 or UBE2I or MIB1 or RNF19B or UBE2D1 or SIAH1 or TRAF7 or UBE2Z or WWP1 or SMURF2 or TTC3 or RNF8 or MARCHF1 or MARCHF4 or CBLL1 or UBE2E1 or DZIP3 or MARCHF3 or UBE2J1 or CNOT4 or UBR1 or PJA1 or UBE2M or ENSMFAG00000050049 or UBE2QL1 or ENSMFAG00000056652 or UBE2G2 or MARCHF9 or UBE2H or CBLL2 or ENSMFAG00000062474 or ENSMFAG00000064025 or MARCHF2 or UBE2Q1

64. HMR_9492, EC 5.2.1.8
   peptidylproline-(omega=0) <-> peptidylproline-(omega=180)  (cytosol)
   Genes: (PPIE and PPWD1 and PPIL3 and PPIL1) or ENSMFAG00000000044 or NKTR or FKBP4 or PPIB or PPID or FKBP2 or FKBP6 or FKBP1B or ENSMFAG00000011761 or ENSMFAG00000026040 or ENSMFAG00000026637 or CWC27 or FKBP5 or FKBP9 or PPIL4 or PPIC or FKBP7 or FKBP8 or PIN1 or PPIF or PPIL6 or PIN4 or FKBP10 or ENSMFAG00000045696 or FKBP14 or PPIH or ENSMFAG00000050300 or ENSMFAG00000053824 or PPIL2 or ENSMFAG00000058869 or ENSMFAG00000061545

65. HMR_9495, EC 2.3.1.48
   CoA + H+ + histone-N6-acetyl-L-lysine <-> acetyl-CoA + histone-L-lysine  (cytosol)
   Genes: ELP3 or KAT5 or KAT8 or OGA or KAT6B or KAT2B or KAT7 or NCOA3 or EP300 or KAT2A or KAT6A or GTF3C4 or CLOCK or HAT1 or NCOA1 or LOC141409534

66. HMR_9527, EC 2.3.1.5
   acetanilide + CoA <-> acetyl-CoA + aniline  (cytosol)
   Genes: NAT1 or LOC102121561

67. HMR_9496, EC 2.3.2.13
   [protein]-L-glutamine + alkylamine -> [protein]-N5-alkylglutamine + NH4+  (cytosol)
   Genes: TGM3 or F13A1 or TGM6 or TGM1 or TGM7 or F13B or TGM4 or TGM5 or TGM2

68. HMR_9497, EC 3.6.1.29
   apppA + H2O -> ADP + AMP + 2 H+  (cytosol)
   Genes: FHIT

69. HMR_9499, EC 3.1.2.22
   H2O + S-palmitoylprotein -> [protein]-L-cysteine + H+ + palmitate  (cytosol)
   Genes: ENSMFAG00000018625 or PPT1 or ENSMFAG00000062553

70. HMR_9498, EC 2.1.1.63
   [protein]-L-cysteine + DNA containing 6-O-methylguanine <-> [protein]-S-methyl-L-cysteine + DNA containing guanine  (cytosol)
   Genes: MGMT

71. HMR_9500, EC 2.1.1.77
   [protein]-L-isoaspartate-methyl ester + H+ + SAH <-> [protein]-L-isoaspartate + SAM  (cytosol)
   Genes: PCMT1

72. HMR_9501, EC 1.6.2.4
   2 ferrocytochrome C + H+ + NADP+ <-> 2 ferricytochrome C + NADPH  (cytosol)
   Genes: POR

73. HMR_9502, EC 3.4.21.26
   H2O + oxytocin -> glycinamide + H+ + oxytocin 1-8  (cytosol)
   Genes: PREP

74. HMR_9503, EC 2.7.11.14
   ATP + rhodopsin -> ADP + phosphorhodopsin  (cytosol)
   Genes: GRK7 or GRK1

75. HMR_9504, EC 2.1.1.67
   6-methylmercaptopurine + H+ + SAH <-> SAM + thiopurine  (cytosol)
   Genes: TPMT

76. HMR_9505, EC 6.3.2.25
   ADP + alpha tubulin + H+ + Pi <-> ATP + detyrosinated alpha-tubulin + tyrosine  (cytosol)
   Genes: TTLL10 or BRPF1

77. HMR_9506, EC 3.1.3.32
   3-phosphopolynucleotide + H2O -> Pi + polynucleotide  (cytosol)
   Genes: PNKP

78. HMR_9507, EC 3.1.3.33
   5-phosphopolynucleotide + H2O -> Pi + polynucleotide  (cytosol)
   Genes: RNGTT

79. HMR_9508, EC 2.7.7.50
   (5)ppPur-mRNA + GTP <-> G(5)pppR-RNA + PPi  (cytosol)
   Genes: RNGTT

80. HMR_9509, EC 2.1.1.56
   G(5)pppR-RNA + SAM <-> m7G(5')pppR-RNA + SAH  (cytosol)
   Genes: RNMT

81. HMR_9510, EC 2.1.1.57
   H+ + m7G(5')pppRm-RNA (mRNA containing a 2'-O-methylpurine cap) + SAH <-> m7G(5')pppR-RNA + SAM  (cytosol)
   Genes: CMTR1

82. HMR_9511, EC 2.1.1.62
   H+ + m7G(5')pppm6Am (mRNA containing an N6,2'-O-dimethyladenosine cap) + SAH <-> m7G(5')pppAm + SAM  (cytosol)
   Genes: METTL3

83. HMR_9512, EC 2.3.1.97
   CoA + N-tetradecanoylglycylpeptide <-> glycylpeptide + myristoyl-CoA  (cytosol)
   Genes: NMT2 or NMT1

84. HMR_9513, EC 3.5.3.18
   H2O + NG,NG-dimethyl-L-arginine -> citrulline + dimethylamine  (cytosol)
   Genes: DDAH2 or DDAH1

85. HMR_9514, EC 1.14.13.8
   NADPH + O2 + trimethylamine -> H2O + NADP+ + trimethylamine-N-oxide  (cytosol)
   Genes: FMO5 or FMO4 or FMO3 or FMO2 or FMO1

86. HMR_9515, EC 3.1.1.53
   H2O + N-acetyl-O-acetylneuraminate -> acetate + N-acetylneuraminate  (cytosol)
   Genes: SIAE

87. HMR_9518, EC 2.4.2.29
   guanine + tRNA-queuine <-> queuine + tRNA-guanine  (cytosol)
   Genes: QTRT2 or QTRT1

88. HMR_9519, EC 2.1.1.214, 2.1.1.215, 2.1.1.216
   H+ + SAH + tRNA containing N2-methylguanine <-> SAM + tRNA-guanine  (cytosol)
   Genes: TRMT1 or TRMT1L or TRMT11

89. HMR_9520, EC 2.1.1.33
   SAH + tRNA containing N7-methylguanine <-> SAM + tRNA-guanine  (cytosol)
   Genes: METTL1

90. HMR_9521, EC 2.8.1.-
   H+ + SAH + tRNA containing 5-methylaminomethyl-2-thiouridylate <-> SAM + tRNA containing 5-aminomethyl-2-thiouridine  (cytosol)
   Genes: TRMU

91. HMR_9522, EC 3.1.1.29
   H2O + N-substituted aminoacyl tRNA -> N-substituted amino acid + tRNA  (cytosol)
   Genes: PTRH1 or LOC102120367 or MRPL58 or PTRH2

92. HMR_9523, EC 2.5.1.75
   PPi + tRNA containing 6-isopentenyladenosine <-> dimethylallyl-PP + tRNA  (cytosol)
   Genes: TRIT1

93. HMR_9524, EC 5.4.99.12
   tRNA-pseudouridine <-> tRNA-uridine  (cytosol)
   Genes: PUS1

94. HMR_9525, EC 2.1.1.137
   arsenite + SAM <-> H+ + methylarsonate + SAH  (cytosol)
   Genes: AS3MT

95. HMR_9528, EC 2.7.11.15
   [beta-adrenergic-receptor] + ATP + H+ -> ADP + phospho-[beta adrenergic receptor]  (cytosol)
   Genes: GRK2 or GRK3

96. HMR_9529, EC 3.5.1.28
   H2O + N-acetylmuramoyl-ala -> alanine + N-acetylmuramate  (cytosol)
   Genes: PGLYRP4 or PGLYRP2 or ENSMFAG00000032464 or PGLYRP3

97. HMR_9530, EC 3.5.1.26
   H2O + N4-(acetyl-beta-D-glucosaminyl)asparagine -> aspartate + H+ + N-acetyl-beta-D-glucosaminylamine  (cytosol)
   Genes: AGA

98. HMR_9531, EC 3.5.1.52
   4-N-(n-acetyl-D-glucosaminyl)-protein + H2O -> N-acetyl-beta-D-glucosaminylamine + peptide-L-aspartate  (cytosol)
   Genes: NGLY1

99. HMR_9532, EC 1.14.11.16
   AKG + O2 + peptide-L-aspartate -> CO2 + peptide-3-hydroxy-L-aspartate + succinate  (cytosol)
   Genes: ASPH or HIF1AN

100. HMR_9534, EC 3.5.1.4
   (indol-3-yl)acetamide + H2O -> H+ + indoleacetate + NH3  (cytosol)
   Genes: FAAH2

101. HMR_9535, EC 2.7.11.4
   3-methyl-2-oxobutanoate-dehydrogenase-phosphate + ADP <-> 3-methyl-2-oxobutanoate-dehydrogenase + ATP + H+  (cytosol)
   Genes: BCKDK

102. HMR_9536, EC 3.1.4.43
   H2O + sn-glycero-3-phospho-1-inositol -> glycerol + H+ + inositol-1-phosphate  (cytosol)
   Genes: ANXA3 or GDPD2

103. HMR_9537, EC 3.1.4.44
   H2O + sn-glycero-3-phospho-1-inositol -> H+ + inositol + sn-glycerol-3-phosphate  (cytosol)
   Genes: GDE1

104. HMR_9538, EC 1.6.5.2, 1.10.99.2
   H+ + NADH + vitamin K <-> NAD+ + reduced vitamin K  (cytosol)
   Genes: NQO1 or NQO2

105. HMR_9540, EC 4.4.1.16
   dithiothreitol + selenocysteine -> alanine + H+ + oxidized dithiothreitol + selenide  (cytosol)
   Genes: SCLY

106. HMR_9541, EC 2.3.2.8
   H+ + L-arginyl-protein + tRNA(arg) <-> [protein] + L-arginyl-tRNA(arg)  (cytosol)
   Genes: ATE1

107. HMR_9577, EC 2.7.11.1, 2.7.11.8, 2.7.11.9, 2.7.11.10, 2.7.11.11, 2.7.11.12, 2.7.11.13, 2.7.11.17, 2.7.11.21, 2.7.11.22, 2.7.11.24, 2.7.11.25, 2.7.11.30, 2.7.12.1, 2.7.12.2
   [protein] + ATP -> ADP + phosphoprotein  (cytosol)
   Genes: (TGFBR2 and TGFBR1) or (CHUK and IKBKB) or (TRPM7 and TRPM6) or (CSNK2A1 and CSNK2A2) or (CDK8 and CDK19) or (BRAF and RAF1) or MAP3K11 or PRKCD or PAK2 or CDC7 or CDK13 or PRKAG2 or CHEK1 or NUAK1 or STK38 or STK3 or WNK4 or MAP3K15 or PLK2 or MAP4K5 or ATR or MAP3K20 or HIPK1 or MARK3 or CDK7 or HIPK2 or STK24 or MAPK10 or DCLK2 or PBK or TAF1 or AURKA or IRAK2 or MAPK1 or CIT or CDK5 or MYO3B or CDK15 or MOK or CSNK1G1 or CDK6 or MAP3K9 or STK31 or MAPK11 or CAMK1G or BUB1 or CDK18 or ENSMFAG00000003032 or PRKAR1B or ENSMFAG00000003145 or PRKCE or AKT2 or MAPKAPK3 or PLK4 or CSNK1E or GTF2F1 or ACVR2A or BRSK1 or ROCK1 or NEK4 or STK36 or VRK3 or CDKL1 or PKN1 or ATM or CAMK2A or STK32C or PRKACA or STK32A or SLK or MOS or MAP3K1 or MAP3K21 or STK35 or TAOK3 or PRP4K or RIPK2 or LRRK1 or PINK1 or MKNK1 or PRKCA or DAPK2 or CAMK2G or ULK4 or RIOK1 or PRKCH or PKN2 or MAP2K5 or DCLK1 or ENSMFAG00000030371 or PRKACG or STK4 or TAOK2 or PIK3R4 or EIF2AK2 or MAP4K4 or CLK1 or CERT1 or PDPK1 or CAMKK1 or CDKL5 or STK38L or CSNK1A1 or WNK3 or PRKCB or ARAF or STK17B or PRKAR1A or ENSMFAG00000031335 or VRK2 or RPS6KB2 or AKT1 or PRKAA2 or CSNK1G3 or EIF2AK3 or MASTL or MAP2K7 or STK39 or TBK1 or ACVR1B or BUB1B or BMPR2 or CDK3 or MARK2 or RPS6KA2 or SGK2 or AAK1 or PIM2 or IRAK4 or MAST2 or DYRK2 or TTK or ENSMFAG00000033052 or RIOK2 or ENSMFAG00000033068 or CDK17 or MAP3K3 or AKT3 or NEK5 or SRPK1 or MAPKAPK2 or MAP4K2 or STK10 or MAST4 or CDK9 or MAP3K14 or RPS6KC1 or MAP4K1 or ILK or WEE1 or RIPK3 or PSKH1 or TESK1 or MAPK12 or MAP3K8 or LRRK2 or MAP3K7 or CASK or DYRK1A or RIOK3 or EIF2AK4 or TSSK4 or CSNK1A1L or MINK1 or NEK3 or SRPK3 or ENSMFAG00000035974 or TLK2 or CDC42BPA or RPS6KA4 or MAPK4 or PRKAA1 or EIF2AK1 or MAP3K4 or PAK3 or PIM1 or CAMK4 or BMPR1B or MKNK2 or DAPK1 or RIPK1 or SGK3 or PRKD3 or SGK1 or SPEG or MAPK6 or NEK9 or STK16 or ULK2 or PASK or MAPKAPK5 or MAP3K2 or MAPK14 or DMPK or MAP2K3 or PRKG2 or MAPK8 or AURKB or ERN2 or PRKCQ or NUAK2 or WHR1 or WEE2 or WNK1 or CSNK2A1 or IRAK3 or STK26 or MAP2K2 or PNCK or MARK1 or TNIK or CDK10 or PKMYT1 or CDK1 or PLK3 or MAP3K6 or MELK or ACVRL1 or PRKD1 or CAMK1D or MAP2K6 or MAPK15 or CLK4 or ERN1 or LATS1 or PRKAB2 or DSTYK or BMPR1A or DYRK1B or VRK1 or TLK1 or MAST3 or MYO3A or AMHR2 or MAP3K5 or CAMK1 or TAOK1 or OXSR1 or MAST1 or ACVR2B or SIK3 or SNRK or DYRK3 or CSNK1D or MAK or FASTK or PRKAR2B or NLK or RPS6KA5 or NEK11 or UHMK1 or MAPK7 or NEK2 or MLKL or LIMK1 or MAPK3 or TP53RK or NEK7 or PRKG1 or ACVR1C or CDK12 or ACVR1 or MAPK9 or LIMK2 or PRKCG or IKBKE or TESK2 or IRAK1 or PRKCI or HUNK or MAP3K13 or SMG1 or STK17A or CSNK2A2 or STK33 or GAK or ROCK2 or CDK20 or RPS6KB1 or KALRN or STK11 or CDK4 or CDKL2 or NEK6 or MAP3K12 or NEK1 or CDC42BPB or PRKACB or CDK11B or STK25 or BMP2K or BCR or RIPK4 or CDK2 or RPS6KA1 or CDK14 or RPS6KA3 or CAMKK2 or PSKH2 or CLK3 or SRPK2 or ENSMFAG00000045568 or SIK2 or HIPK3 or PRKAR2A or MAPK13 or RPS6KA6 or PRKD2 or PAK5 or STK32B or PLK1 or NEK8 or MAP2K4 or CDC42BPG or ENSMFAG00000050341 or ENSMFAG00000053277 or ENSMFAG00000053931 or ENSMFAG00000057192 or MYLK4 or ENSMFAG00000058195 or ENSMFAG00000058383 or ENSMFAG00000062481 or ENSMFAG00000062808 or TTN

108. HMR_9578, EC 3.1.3.16
   H2O + phosphoprotein -> [protein] + H+ + Pi  (cytosol)
   Genes: (PPP3CA and PPP3R1) or (PPP2R1A and PPP2CB and PPP2R2A) or PPP2R1A or PPP1R3C or PPM1F or PPM1B or PPP2R2C or PPM1A or PPP1CA or DUSP5 or SSH3 or PPP2R2B or DUSP8 or SSH1 or PGAM5 or DUSP15 or DUSP4 or STYXL2 or PPP3CC or DUSP14 or PHLPP1 or PPP2R3A or DUSP13B or PPP6C or PPM1K or CTDP1 or RPAP2 or TMEM120A or PPEF1 or PPP3CB or CTDSP1 or SSH2 or PPP5C or DUSP19 or PPM1E or DUSP22 or PPM1M or PPM1G or DUSP10 or DUSP11 or EPM2A or PHLPP2 or DUSP16 or PPP1R1A or PPP1CC or DUSP6 or SSU72 or DUSP29 or PPP4C or DUSP7 or DUSP26 or PPP1R1B or ILKAP or PTPMT1 or PPP1CB or DUSP12 or CTDSP2 or DUSP23 or DUSP1 or DUSP2 or PPEF2 or UBLCP1 or CDKN3 or PPP2R1B or ENSMFAG00000048495 or DUSP21 or DUSP18 or PPP1R3A or ENSMFAG00000054847 or ENSMFAG00000063870 or ENSMFAG00000064938

109. HMR_9543, EC 2.3.2.5
   L-glutaminyl-peptide -> 5-oxoprolyl-peptide + NH3  (cytosol)
   Genes: QPCT

110. HMR_9545, EC 1.4.3.13
   H2O + O2 + peptidyl-L-lysyl-peptide -> H2O2 + NH4+ + peptidyl-allysyl-peptide  (cytosol)
   Genes: LOXL2 or LOX

111. HMR_9546, EC 6.5.1.4
   AMP + PPi + RNA-terminal-2,3-cyclic-phosphate <-> ATP + RNA-3-terminal-phosphate  (cytosol)
   Genes: RTCA or RCL1

112. HMR_9547, EC 2.7.8.17
   lysosomal-enzyme-D-mannose + UDP-N-acetylglucosamine <-> lysosomal-enzyme-N-acetyl-D-glucosaminyl-phospho-D-mannose + UMP  (cytosol)
   Genes: GNPTAB

113. HMR_9549, EC 2.1.1.98
   H+ + peptide-2-[3-carboxy-3-(methylammonio)propyl]-L-histidine + SAH <-> peptide-2-(3-carboxy-3-aminopropyl)-L-histidine + SAM  (cytosol)
   Genes: DPH5

114. HMR_9550, EC 1.16.1.8
   2 [methionine synthase]-cob(II)alamin + NADPH + 2 SAM <-> 2 [methionine synthase]-methylcob(I)alamin + H+ + NADP+ + 2 SAH  (cytosol)
   Genes: MTRR

115. HMR_9552, EC 3.6.1.52
   diphospho-myo-inositol-polyphosphate + H2O -> H+ + myo-inositol-polyphosphate + Pi  (cytosol)
   Genes: LOC102137860 or NUDT3 or NUDT10 or NUDT4

116. HMR_9553, EC 1.14.11.4
   AKG + O2 + procollagen-L-lysine -> CO2 + procollagen-5-hydroxy-L-lysine + succinate  (cytosol)
   Genes: PLOD3 or PLOD1 or PLOD2

117. GTP:5-Hydroxy-L-Lysine O-Phosphotransferase, EC 2.7.1.81
   GTP + L-hydroxylysine <-> GDP + 5-Phosphonooxy-L-lysine  (cytosol)
   Genes: HYKK

118. 5-Phosphonooxy-L-Lysine Phospho-Lyase, EC 4.2.3.134
   H2O + 5-Phosphonooxy-L-lysine -> 2-aminoadipate 6-semialdehyde + H+ + NH3 + Pi  (cytosol)
   Genes: PHYKPL

119. HMR_9554, EC 3.1.1.77
   3-(acyloxy)acyl group of bacterial toxin + 2 H2O -> 3-hydroxyacyl group of bacterial toxin + 2 H+ + 2 fatty acid pool  (cytosol)
   Genes: AOAH

120. HMR_9555, EC 3.2.1.21
   cis-beta-D-glucosyl-2-hydroxycinnamate + H2O -> cis-2-hydroxycinnamate + glucose + H+  (cytosol)
   Genes: LOC102122033

121. HMR_9556, EC 3.2.1.23
   H2O + lactose-6-phosphate -> lactose + Pi  (extracellular)
   Genes: GLB1L and GLB1 and LCT and TMPPE
   Evidence: PMID 3109378

122. HMR_9557, EC 1.2.1.41
   H+ + N-acetyl-L-glutamate-5-phosphate + NADPH -> N-acetyl-L-glutamate 5-semialdehyde + NADP+ + Pi  (mitochondria)
   Genes: ALDH18A1

123. HMR_9558, EC 3.1.3.18
   2-phosphoglycolate + H2O -> glycolate + Pi  (cytosol)
   Genes: PGP

124. HMR_9559, EC 2.7.7.15
   CTP + H+ + N-trimethyl-2-aminoethylphosphonate -> CMP-N-trimethyl-2-aminoethylphosphonate + PPi  (cytosol)
   Genes: PCYT1B or PCYT1A

125. HMR_9560, EC 2.7.7.14
   2-aminoethylphosphonate + CTP + H+ -> CMP-2-aminoethylphosphonate + PPi  (cytosol)
   Genes: PCYT2

126. HMR_9562, EC 1.4.3.6, 1.4.3.21, 1.4.3.22
   N-methylputrescine + O2 -> 1-methylpyrrolinium + H+ + H2O2 + NH3  (cytosol)
   Genes: AOC2 or AOC1 or AOC3

127. HMR_9563, EC 1.2.1.3
   H2O + NAD+ + perillyl aldehyde -> 2 H+ + NADH + perillic acid  (cytosol)
   Genes: ALDH1B1 or ALDH3A2 or ALDH9A1 or ENSMFAG00000035623 or ALDH7A1

128. HMR_9564, EC 1.2.1.4, 1.2.1.5
   H2O + NAD+ + perillyl aldehyde -> 2 H+ + NADH + perillic acid  (mitochondria)
   Genes: ALDH1B1 or ENSMFAG00000035623 or ALDH7A1

129. HMR_9565, EC 4.2.1.18
   H2O + trans-2-methyl-5-isopropylhexa-2,5-dienoyl-CoA -> 3-hydroxy-2,6-dimethyl-5-methylene-heptanoyl-CoA  (mitochondria)
   Genes: AUH

130. HMR_9566, EC 5.3.3.-, 5.3.3.8
   H2O + trans-2-methyl-5-isopropylhexa-2,5-dienoyl-CoA -> 3-hydroxy-2,6-dimethyl-5-methylene-heptanoyl-CoA  (peroxisome)
   Genes: ECH1 or EHHADH

131. HMR_9567, EC 4.2.1.18
   cis-2-methyl-5-isopropylhexa-2,5-dienoyl-CoA + H2O -> 3-hydroxy-2,6-dimethyl-5-methylene-heptanoyl-CoA  (mitochondria)
   Genes: AUH

132. HMR_9568
   cis-2-methyl-5-isopropylhexa-2,5-dienoyl-CoA + H2O -> 3-hydroxy-2,6-dimethyl-5-methylene-heptanoyl-CoA  (peroxisome)
   Genes: ECH1 or EHHADH

133. HMR_9570, EC 3.6.1.17
   H2O + P1,P4-bis(5-adenosyl)-tetraphosphate -> AMP + ATP + 2 H+  (cytosol)
   Genes: NUDT2

134. HMR_9571, EC 2.3.2.2
   gamma-glutamyl-beta-cyanoalanine + H2O -> glutamate + H+ + L-3-cyanoalanine  (extracellular)
   Genes: LOC102123222 or GGT1 or GGT7 or GGT6
   Evidence: PMID 1968061

135. HMR_9572, EC 2.3.2.2
   glutamate + 2 H+ + L-3-cyanoalanine -> CO2 + gamma-glutamyl-3-aminopropiononitrile + H2O  (extracellular)
   Genes: LOC102123222 or GGT1 or GGT7 or GGT6
   Evidence: PMID 1968061

136. HMR_9573, EC 2.4.1.17
   4-hydroxy-all-trans-retinyl-acetate + UDP-glucuronate -> H+ + rac-4-hydroxy-4-O-(beta-D-glucuronide)-all-trans-retinyl-acetate + UDP  (cytosol)
   Genes: ENSMFAG00000000958 or ENSMFAG00000001202 or UGT2B4 or ENSMFAG00000042349 or ENSMFAG00000050937 or UGT2B20
   Evidence: PMID 10702251

137. HMR_9574, EC 2.4.1.17
   4-hydroxy-all-trans-retinyl-acetate + UDP-glucuronate -> H+ + rac-4-hydroxy-4-O-(beta-D-glucuronide)-all-trans-retinyl-acetate + UDP  (endoplasmic reticulum)
   Genes: ENSMFAG00000000958 or ENSMFAG00000001202 or UGT2B4 or ENSMFAG00000042349 or ENSMFAG00000050937 or UGT2B20
   Evidence: PMID 10702251

138. HMR_9575, EC 2.1.1.13
   5-methyltetrahydropteroyltri-L-glutamate + selenohomocysteine -> selenomethionine + tetrahydropteroyltri-L-glutamate  (cytosol)
   Genes: MTR

139. HMR_9579, EC 2.7.11.1
   ATP + protamine -> ADP + O-phosphoprotamine  (cytosol)
   Genes: (BRAF and RAF1) or (STK3 and STK4) or (TRPM7 and TRPM6) or (CSNK2A1 and CSNK2A2) or PAK2 or CDC7 or CHEK1 or NUAK1 or STK38 or WNK4 or MAP4K5 or ATR or HIPK1 or MARK3 or HIPK2 or STK24 or DCLK2 or TAF1 or AURKA or IRAK2 or CIT or MYO3B or CSNK1G1 or STK31 or BUB1 or PRKAR1B or AKT2 or MAPKAPK3 or CSNK1E or GTF2F1 or BRSK1 or ROCK1 or NEK4 or STK36 or VRK3 or ATM or STK32C or STK32A or SLK or MOS or MAP3K21 or STK35 or TAOK3 or PRP4K or RIPK2 or LRRK1 or PINK1 or MKNK1 or DAPK2 or ULK4 or RIOK1 or DCLK1 or TAOK2 or PIK3R4 or EIF2AK2 or MAP4K4 or PDPK1 or STK38L or CSNK1A1 or WNK3 or ARAF or STK17B or PRKAR1A or ENSMFAG00000031335 or VRK2 or RPS6KB2 or AKT1 or CSNK1G3 or EIF2AK3 or MASTL or STK39 or BUB1B or MARK2 or RPS6KA2 or SGK2 or AAK1 or PIM2 or IRAK4 or MAST2 or ENSMFAG00000033052 or RIOK2 or ENSMFAG00000033068 or AKT3 or NEK5 or SRPK1 or MAPKAPK2 or MAP4K2 or STK10 or MAST4 or RPS6KC1 or MAP4K1 or ILK or WEE1 or RIPK3 or PSKH1 or LRRK2 or CASK or RIOK3 or EIF2AK4 or TSSK4 or CSNK1A1L or MINK1 or NEK3 or SRPK3 or ENSMFAG00000035974 or TLK2 or CDC42BPA or RPS6KA4 or EIF2AK1 or PAK3 or PIM1 or MKNK2 or DAPK1 or RIPK1 or SGK3 or SGK1 or SPEG or NEK9 or STK16 or ULK2 or PASK or MAPKAPK5 or DMPK or AURKB or ERN2 or NUAK2 or WHR1 or WEE2 or ENSMFAG00000038860 or WNK1 or IRAK3 or STK26 or MARK1 or TNIK or PKMYT1 or MELK or ERN1 or LATS1 or DSTYK or VRK1 or TLK1 or MAST3 or MYO3A or TAOK1 or OXSR1 or MAST1 or SIK3 or SNRK or CSNK1D or PRKAR2B or RPS6KA5 or NEK11 or UHMK1 or NEK2 or MLKL or LIMK1 or TP53RK or NEK7 or LIMK2 or IRAK1 or HUNK or SMG1 or STK17A or STK33 or GAK or ROCK2 or RPS6KB1 or KALRN or NEK6 or NEK1 or CDC42BPB or BMP2K or BCR or RIPK4 or RPS6KA1 or RPS6KA3 or PSKH2 or SRPK2 or ENSMFAG00000045568 or SIK2 or HIPK3 or PRKAR2A or RPS6KA6 or PAK5 or STK32B or NEK8 or CDC42BPG or ENSMFAG00000053277 or ENSMFAG00000053931 or ENSMFAG00000057192 or MYLK4 or ENSMFAG00000058195 or ENSMFAG00000062481 or ENSMFAG00000062808 or TTN

140. Formation of Alanylalanine, EC 6.3.2.4
   ATP + 2 D-alanine -> ADP + H+ + Pi + D-alanyl-D-alanine  (cytosol)

141. HMR_9806, EC 5.3.4.1
   2 GSH + insulin-(SS) -> GSSG + Insulin-(SH)2  (cytosol)
   Genes: PDIA3 or PDIA2 or TMX3 or PDIA5 or PDIA6 or PDIA4

142. HMR_9488, EC 2.7.11.19
   2 [phosphorylase B] + 4 ATP -> [phosphorylase A] + 4 ADP  (cytosol)
   Genes: (PHKA1 and PHKB and PHKG1) or PHKG2 or LOC135970143 or ENSMFAG00000036156 or PHKA2 or ENSMFAG00000050332

143. HMR_9489, EC 3.1.3.17
   [phosphorylase A] + 4 H2O -> 2 [phosphorylase B] + 4 H+ + 4 Pi  (cytosol)

144. HMR_9493, EC 2.7.11.18
   [myosin light chain] + ATP -> [myosin light chain]-phosphate + ADP  (cytosol)
   Genes: OBSL1 or MYLK or MYLK2 or MYLK4

145. HMR_9494, EC 3.1.3.53
   [myosin light chain]-phosphate + H2O -> [myosin light chain] + H+ + Pi  (cytosol)

146. HMR_9516, EC 3.1.3.43
   [pyruvate dehydrogenase (acetyl transferring)]-phosphate + H2O -> [pyruvate dehydrogenase (acetyl transferring)] + Pi  (cytosol)
   Genes: PDP2 or PDP1

147. HMR_9517, EC 2.7.11.2
   [pyruvate dehydrogenase (acetyl transferring)] + ATP -> [pyruvate dehydrogenase (acetyl transferring)]-phosphate + ADP + H+  (cytosol)
   Genes: PDK4 or PDK2 or PDK1 or PDK3

Subsystem: Isolated